Organism: Brevibacterium casei. Proteins placed by automatic annotation (unreviewed entries).

Member: aconitate hydratase (EC 4.2.1.3). Genes: acnA (I6H47_13615, A0A7T4A2M7)
  citrate = D-threo-isocitrate [RHEA:10336]
Member: methylisocitrate lyase (EC 4.1.3.30). Genes: prpB (I6H47_07885, A0A7T4DJP1)
  (2S,3R)-3-hydroxybutane-1,2,3-tricarboxylate = pyruvate + succinate [RHEA:16809]
Member: 3-isopropylmalate dehydratase (EC 4.2.1.33). Genes: leuC (I6H47_15010, A0A7T3ZYU3)
  (2R,3S)-3-isopropylmalate = (2S)-2-isopropylmalate [RHEA:32287]

Pathway: propanoate degradation (organic acid metabolism) in Brevibacterium casei.
